Ligand: CD38
Organism: Equus caballus

Receptors in cell-cell communication lists:
PECAM1: listed by ConnectomeDB2025; inferred from the human pair; PMID 26407101